Organism: Anthoceros agrestis
Source: MapMan bin assignment (PLAZA 5.0)

Genes assigned to this bin (2):
- AagrBONN_evm.TU.Sc2ySwM_117.1038
- AagrBONN_evm.TU.Sc2ySwM_344.2006

MapMan bin: Solute transport > carrier-mediated transport > CDF superfamily > CDF family > manganese cation transporter (Mn-CDF)
Identifier: 24.2.9.2.2
Parent bin: Solute transport > carrier-mediated transport > CDF superfamily > CDF family
